Dopamine biosynthesis in Sitta europaea

Class: Catecholamine biosynthesis. Proteins placed by automatic annotation (unreviewed entries).

Other members. Genes: Th_0 (SITEUR_R09808, A0A7L1V535)
